# Nitrotoluene degradation - Desulforamulus ruminis
KEGG pathway dru00633
Organism: Desulforamulus ruminis (Prokaryotes > Bacteria > Clostridia > Desulforamulus)
Projected from a reference pathway through KEGG orthologs, so not all of it need apply to this organism.
Class: Metabolism > Xenobiotics biodegradation and metabolism

Reactions
- 2,4-Diamino-6-nitrotoluene <=> 2,4-Diamino-6-hydroxylaminotoluene (R08034, EC 1.12.99.6, 1.2.7.4). Catalysed by anaerobic carbon-monoxide dehydrogenase catalytic subunit: Desru_0859, Desru_3320; hydrogenase large subunit: Desru_2371; hydrogenase small subunit: Desru_2372.
- 2,4-Diamino-6-hydroxylaminotoluene <=> 2,4,6-Triaminotoluene (R08035, EC 1.8.1.22). Catalysed by dissimilatory sulfite reductase alpha subunit: Desru_0387, Desru_3724; dissimilatory sulfite reductase beta subunit: Desru_0386, Desru_3723.
